Lysine biosynthesis - Vagococcus carniphilus
KEGG pathway vcp00300
Organism: Vagococcus carniphilus (Prokaryotes > Bacteria > Bacilli > Vagococcus)
Genes are placed on KEGG's reference pathway by orthology. The organism may not use every step.
Class: Metabolism > Amino acid metabolism

## Reactions
L-Aspartate => 4-Phospho-L-aspartate. ATP + L-Aspartate <=> ADP + 4-Phospho-L-aspartate (R00480, EC 2.7.2.4). Catalysed by aspartate kinase: H9L18_03510.
4-Phospho-L-aspartate => L-Aspartate 4-semialdehyde. L-Aspartate 4-semialdehyde + Orthophosphate + NADP+ <=> 4-Phospho-L-aspartate + NADPH + H+ (R02291, EC 1.2.1.11). Catalysed by aspartate-semialdehyde dehydrogenase: H9L18_02670.
N-Succinyl-LL-2,6-diaminoheptanedioate => LL-2,6-Diaminoheptanedioate. N-Succinyl-LL-2,6-diaminoheptanedioate + H2O <=> Succinate + LL-2,6-Diaminoheptanedioate (R02734, EC 3.5.1.18). Catalysed by succinyl-diaminopimelate desuccinylase: H9L18_11985.
meso-2,6-Diaminoheptanedioate => UDP-N-acetylmuramoyl-L-alanyl-gamma-D-glutamyl-meso-2,6-diaminopimelate. ATP + UDP-N-acetylmuramoyl-L-alanyl-D-glutamate + meso-2,6-Diaminoheptanedioate <=> ADP + Orthophosphate + UDP-N-acetylmuramoyl-L-alanyl-gamma-D-glutamyl-meso-2,6-diaminopimelate (R02788, EC 6.3.2.13). Catalysed by UDP-N-acetylmuramoyl-L-alanyl-D-glutamate--2,6-diaminopimelate ligase: H9L18_08285.
UDP-N-acetylmuramoyl-L-alanyl-gamma-D-glutamyl-meso-2,6-diaminopimelate => UDP-N-acetylmuramoyl-L-alanyl-D-glutamyl-6-carboxy-L-lysyl-D-alanyl-D-alanine. ATP + UDP-N-acetylmuramoyl-L-alanyl-gamma-D-glutamyl-meso-2,6-diaminopimelate + D-Alanyl-D-alanine <=> ADP + Orthophosphate + UDP-N-acetylmuramoyl-L-alanyl-D-glutamyl-6-carboxy-L-lysyl-D-alanyl-D-alanine (R04617, EC 6.3.2.10). Catalysed by UDP-N-acetylmuramoyl-tripeptide--D-alanyl-D-alanine ligase: H9L18_01760.
L-Homoserine <=> L-Aspartate 4-semialdehyde. L-Homoserine + NAD+ <=> L-Aspartate 4-semialdehyde + NADH + H+ (R01773, EC 1.1.1.3). Catalysed by homoserine dehydrogenase: H9L18_09220.
L-Homoserine <=> L-Aspartate 4-semialdehyde. L-Homoserine + NADP+ <=> L-Aspartate 4-semialdehyde + NADPH + H+ (R01775, EC 1.1.1.3). Catalysed by homoserine dehydrogenase: H9L18_09220.

## Compounds on the reference map, across all species
Acetyl-CoA; 2-Oxoglutarate; L-Lysine; L-Aspartate; L-Homoserine; 2-Oxoadipate; L-Aspartate 4-semialdehyde; N6-(L-1,3-Dicarboxypropyl)-L-lysine; LL-2,6-Diaminoheptanedioate; meso-2,6-Diaminoheptanedioate; L-2-Aminoadipate; (R)-2-Hydroxybutane-1,2,4-tricarboxylate; 4-Phospho-L-aspartate; L-2-Amino-6-oxoheptanedioate; 2,3,4,5-Tetrahydrodipicolinate; (Z)-But-1-ene-1,2,4-tricarboxylate; L-2-Aminoadipate 6-semialdehyde; N6-Acetyl-LL-2,6-diaminoheptanedioate; N-Succinyl-LL-2,6-diaminoheptanedioate; N-Succinyl-2-L-amino-6-oxoheptanedioate; UDP-N-acetylmuramoyl-L-alanyl-gamma-D-glutamyl-meso-2,6-diaminopimelate; UDP-N-acetylmuramoyl-L-alanyl-D-glutamyl-6-carboxy-L-lysyl-D-alanyl-D-alanine; alpha-Aminoadipoyl-S-acyl enzyme; N-Acetyl-L-2-amino-6-oxopimelate; L-2-Aminoadipate adenylate; Homoisocitrate; L-Pyrrolysine; LysW-gamma-L-alpha-aminoadipate; LysW-gamma-L-alpha-aminoadipyl 6-phosphate; LysW-gamma-L-alpha-aminoadipate 6-semialdehyde; LysW-gamma-L-lysine; (2S,4S)-4-Hydroxy-2,3,4,5-tetrahydrodipicolinate; (2R,3R)-3-Methylornithine; (2R,3R)-3-Methylornithinyl-N6-lysine; (2R,3R)-3-Methylglutamyl-5-semialdehyde-N6-lysine

## Related pathways
Glycolysis / Gluconeogenesis; Citrate cycle (TCA cycle); Alanine, aspartate and glutamate metabolism; Glycine, serine and threonine metabolism; Lysine degradation; Peptidoglycan biosynthesis; Pyruvate metabolism
